cutin biosynthesis

Organism: Elaeis guineensis
Source: OilpalmCyc enzyme list, placed on PMN pathways by enzyme name (computationally predicted pathway/genome database)

Identifier: PWY-321
Synonyms: cutin monomer biosynthesis
Pathway class: Epidermal Structures; Fatty Acid and Lipid Biosynthesis
Evidence in the reference record: experimental
References: PMID 18440267, 11493698, 17868380, 16404574

Summary (from the reference record of this pathway):
Above-ground epidermal surfaces of vascular plants are covered by a lipophilic layer known as the cuticle. The cuticle functions as a barrier to control the movement of gas, water and solute, as well as plant pathogens. Plant cuticles are composed of cutin and cuticular wax. Cutin is a polymer comprised of cutin monomers that are attached to each other by an ester linkage. Cutin monomers include C16 and C18 fatty acids and their derivatives, and glycerol. Among the fatty acid derivatives, ω-hydroxy-, polyhydroxy-, and epoxy-fatty acids are typical cutin monomers. α,ω-dicarboxylic acids are signatures of suberin (see suberin monomers biosynthesis), and are generally found in trace level in cutin. However, they count for more than 50% of cutin monomers in Arabidopsis. Among the enzymes characterized for the pathway, the Arabidopsis CYP86A8 and CYP94C1 both catalyze ω:-hydroxylation of fatty acids. However they displayed distinct substrate specificities. While, CYP86A8 was capable hydroxylate palmitate and stearate, but not expoxy fatty acids[PMID 11493698], CYP94C1 more effectively metabolized the latter[PMID 17868380]. A CYP P450 activity detected in soybean also had preference towards fatty acid epoxides.

Steps:
1. oleoyl-CoA + H2O => H+ + oleate + coenzyme A (EC 3.1.2.2; RXN-9666)
   no enzyme is linked to this step in the database
2. oleate + dioxygen + a reduced [NADPH-hemoprotein reductase] => 18-hydroxyoleate + an oxidized [NADPH-hemoprotein reductase] + H2O (EC 1.14.14.80; RXN-16400)
   enzyme: oleate 18-hydroxylase, encoded by p5.00_sc00054_p0143
3. 18-hydroxyoleate + NADP+ => 18-oxo-oleate + NADPH + H+ (EC 1.1.1; RXN-16416)
   enzyme: 18-hydroxyoleate dehydrogenase, encoded by p5.00_sc00016_p0091, p5.00_sc00016_p0092, p5.00_sc00018_p0168, p5.00_sc00028_p0077
4. 18-oxo-oleate + NADP+ + H2O => α,ω-9Z-octadecenedioate + NADPH + 2 H+ (EC 1.2.1; RXN-16417)
   no enzyme is linked to this step in the database
5. a hydroperoxy-fatty-acyl-[lipid] + oleate => 9,10-epoxystearate + a hydroxy-fatty-acyl-[lipid] (EC 1.11.2.3; RXN-9804)
   no enzyme is linked to this step in the database
   follows step 1
6. 9,10-epoxystearate + dioxygen + a reduced [NADPH-hemoprotein reductase] => 9,10-epoxy-18-hydroxystearate + H2O + an oxidized [NADPH-hemoprotein reductase] (EC 1.14.14.80; RXN-9805)
   no enzyme is linked to this step in the database
7. a hydroperoxy-fatty-acyl-[lipid] + 18-hydroxyoleate => 9,10-epoxy-18-hydroxystearate + a hydroxy-fatty-acyl-[lipid] (EC 1.11.2.3; RXN-1064)
   no enzyme is linked to this step in the database
   follows step 2
8. 9,10-epoxy-18-hydroxystearate + H2O => 9,10,18-trihydroxystearate (EC 3.3.2; RXN-1065)
   no enzyme is linked to this step in the database
   follows step 6
9. 9,10-epoxystearate + H2O => (9R,10S)-dihydroxystearate (EC 3.3.2; RXN-9806)
   no enzyme is linked to this step in the database
   follows step 5
10. (9R,10S)-dihydroxystearate + dioxygen + a reduced [NADPH-hemoprotein reductase] => 9,10,18-trihydroxystearate + H2O + an oxidized [NADPH-hemoprotein reductase] (EC 1.14.14.80; RXN-9807)
   no enzyme is linked to this step in the database
11. palmitoyl-CoA + H2O => H+ + palmitate + coenzyme A (EC 3.1.2.2; PALMITOYL-COA-HYDROLASE-RXN)
   enzyme: palmitoyl-CoA thioesterase, encoded by p5.00_sc00060_p0060, p5.00_sc00263_p0024, p5.00_sc00522_p0001, p5.00_sc00522_p0002
12. palmitate + dioxygen + a reduced [NADPH-hemoprotein reductase] => 16-hydroxypalmitate + an oxidized [NADPH-hemoprotein reductase] + H2O (EC 1.14.14.80; RXN-16398)
   no enzyme is linked to this step in the database
13. 16-hydroxypalmitate + NADP+ => H+ + 16-oxo-palmitate + NADPH (EC 1.1.1; RXN-9802)
   enzyme: 16-hydroxypalmitate dehydrogenase, encoded by p5.00_sc00016_p0091, p5.00_sc00016_p0092, p5.00_sc00018_p0168, p5.00_sc00028_p0077
14. 16-oxo-palmitate + NADP+ + H2O => 2 H+ + hexadecanedioate + NADPH (EC 1.2.1; RXN-9803)
   no enzyme is linked to this step in the database
15. 16-hydroxypalmitate + coenzyme A + ATP => 16-hydroxypalmitoyl-CoA + diphosphate + AMP (EC 6.2.1.3; RXN-16389)
   no enzyme is linked to this step in the database
   follows step 12
16. 16-hydroxypalmitoyl-CoA + NADPH + dioxygen + H+ => 10,16-dihydroxypalmitoyl-CoA + NADP+ + H2O (EC 1.14.13; RXN-1062)
   no enzyme is linked to this step in the database

Genes (9): p5.00_sc00054_p0143, p5.00_sc00016_p0091, p5.00_sc00016_p0092, p5.00_sc00018_p0168, p5.00_sc00028_p0077, p5.00_sc00060_p0060, p5.00_sc00263_p0024, p5.00_sc00522_p0001, p5.00_sc00522_p0002
